One subsystem of EMBL GEMs Microbacteriaceae bacterium Alg239 V181, a genome-scale metabolic model of Microbacteriaceae bacterium Alg239 V181: 73 reactions and 59 genes.
The model file names no subsystems; reactions are grouped by the subsystem or pathway that their identifiers have in BiGG, VMH, KEGG or MetaCyc, so a group may be only a fragment of its pathway.

- 5-Dehydro-D-gluconate + H+ + NADPH <-> D-Gluconate + NADP+ in the cytosol. 5-dehydro-D-gluconate reductase (EC 1.1.1.69), encoded by WP_071042853.1.
- ATP + D-Gluconate -> 6-Phospho-D-gluconate + ADP + H+ in the cytosol. Gluconokinase (EC 2.7.1.12), encoded by WP_071042851.1.
- N-Acetylneuraminate -> N-Acetyl-D-mannosamine + Pyruvate in the cytosol. N-Acetylneuraminate lyase (EC 4.1.3.3), no gene assigned.
- N-Acetyl-D-mannosamine + ATP -> N-Acetyl-D-mannosamine 6-phosphate + ADP + H+ in the cytosol. N-acetyl-D-mannosamine kinase (EC 2.7.1.60), no gene assigned.
- N-Acetyl-D-mannosamine 6-phosphate <-> N-Acetyl-D-glucosamine 6-phosphate in the cytosol. N-acetylmannosamine 6-phosphate epimerase (EC 5.1.3.9), no gene assigned.
- N-Acetyl-D-glucosamine 6-phosphate + H2O -> Acetate + D-Glucosamine 6-phosphate in the cytosol. N-acetylglucosamine-6-phosphate deacetylase (EC 3.5.1.25), encoded by WP_083336497.1.
- D-Glucosamine 6-phosphate + H2O -> D-Fructose 6-phosphate + Ammonium in the cytosol. Glucosamine-6-phosphate deaminase (EC 3.5.99.6), encoded by WP_071044629.1.
- D-Mannitol 1-phosphate + NAD+ <-> D-Fructose 6-phosphate + H+ + NADH in the cytosol. Mannitol-1-phosphate 5-dehydrogenase (EC 1.1.1.17), encoded by WP_071044697.1.
- D-Mannose 6-phosphate <-> D-Fructose 6-phosphate in the cytosol. Mannose-6-phosphate isomerase (EC 5.3.1.8), encoded by WP_071044743.1.
- Methylisocitrate <-> Pyruvate + Succinate in the cytosol. Methylisocitrate lyase (EC 4.1.3.30), encoded by WP_071045991.1.
- Methanol + NAD+ <-> Formaldehyde + H+ + NADH in the cytosol. Alcohol dehydrogenase (methanol) (EC 1.1.1.244), no gene assigned.
- D-Glyceraldehyde + H+ + NADH <-> Glycerol + NAD+ in the cytosol. Alcohol dehydrogenase (glycerol) (EC 1.1.1.72), no gene assigned.
- ATP + Glycerol -> ADP + Glycerol 3-phosphate + H+ in the cytosol. Glycerol kinase (EC 2.7.1.30), encoded by WP_071044678.1.
- Glycerol 3-phosphate + NADP+ <-> Dihydroxyacetone phosphate + H+ + NADPH in the cytosol. Glycerol-3-phosphate dehydrogenase (NADP) (EC 1.1.1.94), encoded by WP_071043163.1.
- L-Rhamnulose 1-phosphate <-> Dihydroxyacetone phosphate + L-Lactaldehyde in the cytosol. Rhamnulose-1-phosphate aldolase (EC 4.1.2.19), no gene assigned.
- H2O + L-Lactaldehyde + NAD+ -> 2 H+ + L-Lactate + NADH in the cytosol. Lactaldehyde dehydrogenase (EC 1.2.1.22), encoded by WP_071044202.1 or WP_071044300.1.
- Butanal + H2O + NAD+ -> Butyrate (n-C4:0) + 2 H+ + NADH in the cytosol. Aldehyde dehydrogenase (butanal, NAD), encoded by WP_071044300.1.
- Butanal + H2O + Ferredoxin (oxidized form 4:2) <-> Butyrate (n-C4:0) + 3 H+ + Ferredoxin (reduced form 4:2) in the cytosol. Butyraldehyde:ferredoxin oxidoreductase, no gene assigned.
- 2-Oxobutanoate + CoA + Ferredoxin (oxidized form 4:2) <-> CO2 + H+ + Propanoyl-CoA + Ferredoxin (reduced form 4:2) in the cytosol. Pyruvate synthase, no gene assigned.
- (S)-3-Methyl-2-oxopentanoate + CoA + Ferredoxin (oxidized form 4:2) <-> CO2 + H+ + 2-Methylbutanoyl-CoA + Ferredoxin (reduced form 4:2) in the cytosol. 3-methyl-2-oxopentanoate dehydrogenase (ferredoxin), no gene assigned.
- H2O + Oxaloacetate + Propanoyl-CoA -> 2-Methylcitrate + CoA + H+ in the cytosol. 2-methylcitrate synthase (EC 2.3.3.5), no gene assigned.
- 2-Methylcitrate -> Cis-2-Methylaconitate + H2O in the cytosol. 2-methylcitrate dehydratase (EC 4.2.1.79), encoded by WP_071045992.1.
- Cis-2-Methylaconitate + H2O <-> Methylisocitrate in the cytosol. 2-methylisocitrate dehydratase (EC 4.2.1.99), no gene assigned.
- Phosphate + Propanoyl-CoA -> CoA + Propanoyl phosphate in the cytosol. Phosphate acetyltransferase (EC 2.3.1.8), no gene assigned.
- ADP + Propanoyl phosphate <-> ATP + Propionate (n-C3:0) in the cytosol. Propionate kinase (EC 2.7.2.15), encoded by WP_071043115.1 or WP_071044402.1.
- Allantoate + 2 H+ + 2 H2O -> CO2 + 2 Ammonium + (-)-Ureidoglycolate in the cytosol. Allantoate amidohydrolase (EC 3.5.3.9), encoded by WP_083336471.1.
- L-Arabinose <-> L-Ribulose in the cytosol. L-arabinose isomerase (EC 5.3.1.4), encoded by WP_071043991.1.
- ATP + L-Ribulose -> ADP + H+ + L-Ribulose 5-phosphate in the cytosol. L-ribulokinase (L-ribulose) (EC 2.7.1.16), encoded by WP_071043992.1.
- L-Ribulose 5-phosphate <-> D-Xylulose 5-phosphate in the cytosol. L-ribulose-phosphate 4-epimerase (EC 5.1.3.4), encoded by WP_071043993.1.
- L-Arginine + H2O -> L-Citrulline + Ammonium in the cytosol. Arginine deiminase (EC 3.5.3.6), encoded by WP_071045033.1.
- H2O + Cyclic diguanosine monophosphate -> H+ + 5-Phosphoguanylyl(3->5)guanosine in the cytosol. 3,5-cyclic-nucleotide phosphodiesterase, encoded by WP_071044469.1.
- Cytidine + H2O -> Cytosine + D-Ribose in the cytosol. Cytidine hydrolase (EC 3.2.2.8), encoded by WP_071043072.1 or WP_071045258.1.
- ATP + D-Ribose -> ADP + H+ + Alpha-D-Ribose 5-phosphate in the cytosol. Ribokinase (EC 2.7.1.15), encoded by WP_071045450.1.
- 2,4-Dihydroxyhept-2-enedioate -> Pyruvate + Succinic semialdehyde in the cytosol. 2,4-dihydroxyhept-2-ene-1,7-dioic acid aldolase (EC 4.1.2.52), no gene assigned.
- ATP + Deoxyribose -> 2-Deoxy-D-ribose 5-phosphate + ADP + H+ in the cytosol. Deoxyribokinase (EC 2.7.1.15), no gene assigned.
- 2-Deoxy-D-ribose 5-phosphate -> Acetaldehyde + Glyceraldehyde 3-phosphate in the cytosol. Deoxyribose-phosphate aldolase (EC 4.1.2.4), encoded by WP_071045674.1.
- Acetaldehyde + H2O + NAD+ -> Acetate + 2 H+ + NADH in the cytosol. Aldehyde dehydrogenase (acetaldehyde, NAD) (EC 1.2.1.5), encoded by WP_071044109.1 or WP_071044202.1 or WP_071044300.1 or WP_071045148.1.
- Acetaldehyde + H2O + NADP+ -> Acetate + 2 H+ + NADPH in the cytosol. Aldehyde dehydrogenase (acetaldehyde, NADP) (EC 1.2.1.5), encoded by WP_071044202.1.
- 2-Deoxy-D-ribose 1-phosphate <-> 2-Deoxy-D-ribose 5-phosphate in the cytosol. Phosphopentomutase 2 (deoxyribose) (EC 5.4.2.7), no gene assigned.
- Butanoyl-CoA + FAD + H2O + NAD+ -> Acetoacetyl-CoA + FADH2 + H+ + NADH in the cytosol. Fatty acid oxidation (Butanoyl-CoA ), no gene assigned.
- H2O + Melibiose -> D-Galactose + D-Glucose in the cytosol. A-galactosidase (melibiose) (EC 3.2.1.22), encoded by WP_083336612.1.
- ATP + D-Galactose <-> ADP + Alpha-D-Galactose 1-phosphate + H+ in the cytosol. Galactokinase (EC 2.7.1.6), encoded by WP_071044973.1.
- D-Glucose <-> D-Fructose in the cytosol. Xylose isomerase (EC 5.3.1.5), encoded by WP_071045066.1.
- ATP + D-Fructose -> ADP + D-Fructose 6-phosphate + H+ in the cytosol. Hexokinase (D-fructose:ATP) (EC 2.7.1.4), encoded by WP_071043839.1 or WP_071044628.1.
- 5-Dehydro-D-gluconate + H+ + NADH <-> L-Idonate + NAD+ in the cytosol. L-idonate 5-dehydrogenase (EC 1.1.1.366), encoded by WP_071042854.1.
- 5-Dehydro-D-gluconate + H+ + NADPH -> L-Idonate + NADP+ in the cytosol. L-indonate 5-dehydrogenase (NADP) (EC 1.1.1.264), encoded by WP_071042854.1.
- Myo-Inositol + NADP+ <-> H+ + NADPH + 2-Inosose in the cytosol. Ketoinositol reductase, encoded by WP_071045072.1 or WP_071045916.1.
- H2O + Lactose -> D-Galactose + D-Glucose in the cytosol. B-galactosidase (EC 3.2.1.23), encoded by WP_071042834.1 or WP_071044997.1 or WP_071045518.1 or WP_071045617.1.
- H2O + Lactose -> D-Galactose + D-Glucose in the periplasm. B-galactosidase (EC 3.2.1.23), encoded by WP_071045602.1.
- H2O + Maltopentaose -> D-Glucose + Maltotetraose in the cytosol. Maltodextrin glucosidase (maltopentaose) (EC 3.2.1.74), no gene assigned.
- H2O + Maltotetraose -> D-Glucose + Maltotriose in the cytosol. Maltodextrin glucosidase (maltotetraose), encoded by WP_071045099.1.
- H2O + Maltotriose -> D-Glucose + Maltose in the cytosol. Maltodextrin glucosidase (maltotriose) (EC 3.2.1.20), encoded by WP_071045099.1.
- Trehalose <-> Maltose in the cytosol. Maltose trehalose isomerase (EC 5.4.99.16), encoded by WP_071044312.1 or WP_071044313.1.
- 2-Phosphoglycolate + H2O -> Glycolate + Phosphate in the cytosol. Phosphoglycolate phosphatase (EC 3.1.3.18), encoded by WP_071044239.1 or WP_083336404.1.
- Glycolate + Ubiquinone-8 -> Glyoxylate + Ubiquinol-8 in the cytosol. Glycolate oxidase, encoded by WP_071044630.1.
- Glycolate + Menaquinone 8 -> Glyoxylate + Menaquinol 8 in the cytosol. Glycolate oxidase, encoded by WP_071044630.1.
- 2-Demethylmenaquinone 8 + Glycolate -> 2-Demethylmenaquinol 8 + Glyoxylate in the cytosol. Glycolate oxidase, encoded by WP_071044630.1.
- D-Glucose 1-phosphate <-> D-Glucose 6-phosphate in the cytosol. Phosphoglucomutase (EC 5.4.2.5), encoded by WP_071043084.1 or WP_071045931.1.
- D-Glucose 6-phosphate + UDPglucose -> H+ + Alpha,alpha'-Trehalose 6-phosphate + UDP in the cytosol. Alpha,alpha-trehalose-phosphate synthase (UDP-forming) (EC 2.4.1.15), encoded by WP_071043114.1.
- H2O + Alpha,alpha'-Trehalose 6-phosphate -> Phosphate + Trehalose in the cytosol. Trehalose-phosphatase (EC 3.1.3.12), encoded by WP_071043115.1.
- H2O + Trehalose -> 2 D-Glucose in the cytosol. Alpha,alpha-trehalase (EC 3.2.1.28), encoded by WP_083336541.1.
- D-Mannose 1-phosphate <-> D-Mannose 6-phosphate in the cytosol. Phosphomannomutase (EC 5.4.2.8), encoded by WP_071044703.1 or WP_071045569.1.
- H2O + D-Mannose 6-phosphate -> D-Mannose + Phosphate in the cytosol. Mannose 6-phosphate phosphatase, encoded by WP_071043722.1.
- ATP + D-Mannose -> ADP + H+ + D-Mannose 6-phosphate in the cytosol. Hexokinase (D-mannose:ATP) (EC 2.7.1.7), encoded by WP_071044628.1.
- (S)-Propane-1,2-diol -> H2O + Propanal in the cytosol. Propanediol dehydratase (EC 4.2.1.28), no gene assigned.
- H2O + NADP+ + Propanal -> 2 H+ + NADPH + Propionate (n-C3:0) in the cytosol. Aldehyde dehydrogenase (propanal, NADP), encoded by WP_071044202.1.
- L-Rhamnose <-> L-Rhamnulose in the cytosol. L-rhamnose isomerase (EC 5.3.1.14), encoded by WP_071045020.1.
- ATP + L-Rhamnulose -> ADP + H+ + L-Rhamnulose 1-phosphate in the cytosol. Rhamnulokinase (EC 2.7.1.5), encoded by WP_071045023.1.
- H2O + Sucrose -> D-Fructose + D-Glucose in the cytosol. Sucrose hydrolyzing enzyme (EC 3.2.1.48), no gene assigned.
- UDPglucose <-> UDPgalactose in the cytosol. UDPglucose 4-epimerase (EC 5.1.3.2), encoded by WP_071044412.1 or WP_071045076.1 or WP_071045100.1 or WP_071045799.1.
- H2O + Uridine -> D-Ribose + Uracil in the cytosol. Uridine hydrolase (EC 3.2.2.3), encoded by WP_071043072.1 or WP_071045258.1.
- D-Xylose <-> D-Xylulose in the cytosol. Xylose isomerase (EC 5.3.1.5), encoded by WP_071045066.1.
- ATP + D-Xylulose -> ADP + H+ + D-Xylulose 5-phosphate in the cytosol. Xylulokinase (EC 2.7.1.17), encoded by WP_071045439.1.

Genes: WP_071042853.1, WP_083336497.1, WP_071044109.1, WP_071044202.1, WP_071044300.1, WP_071045148.1, WP_083336471.1, WP_071043991.1, WP_071045033.1, WP_071044469.1, WP_071043072.1, WP_071045258.1, WP_071045674.1, WP_071043163.1, WP_071044629.1, WP_071044973.1, WP_083336612.1, WP_071044630.1, WP_071044678.1, WP_071042851.1, WP_071044628.1, WP_071043839.1, WP_071042854.1, WP_071045072.1, WP_071045916.1, WP_071042834.1, WP_071044997.1, WP_071045518.1, WP_071045617.1, WP_071045602.1, WP_071044697.1, WP_071044743.1, WP_071045992.1, WP_071045991.1, WP_071045099.1, WP_071043722.1, WP_071044312.1, WP_071044313.1, WP_071044239.1, WP_083336404.1, WP_071043084.1, WP_071045931.1, WP_071044703.1, WP_071045569.1, WP_071043115.1, WP_071044402.1, WP_071045450.1, WP_071043992.1, WP_071043993.1, WP_071045020.1, WP_071045023.1, WP_071043114.1, WP_083336541.1, WP_071044412.1, WP_071045076.1, WP_071045100.1, WP_071045799.1, WP_071045066.1, WP_071045439.1

Subsystem: Alternate Carbon Metabolism